# Glycosphingolipid biosynthesis - globo and isoglobo series - Macaca nemestrina (pig-tailed macaque)
KEGG pathway mni00603
Organism: Macaca nemestrina (pig-tailed macaque) (Eukaryotes > Animals > Mammals > Primates)
Derived from the reference map by orthology, which does not show that the pathway is active here.
Class: Metabolism > Glycan biosynthesis and metabolism

## Glycosphingolipid biosynthesis, globo-series, LacCer => Gb4Cer (module M00068, complete in this genome)
Step 1: Lactosylceramide => Globotriaosylceramide. UDP-D-galactose + Lactosylceramide <=> UDP + Globotriaosylceramide (R05960, EC 2.4.1.228). Catalysed by lactosylceramide 4-alpha-galactosyltransferase: A4GALT (105464338).
Step 2: Globotriaosylceramide => Globoside. UDP-N-acetyl-D-galactosamine + Globotriaosylceramide <=> UDP + Globoside (R05962, EC 2.4.1.79). Catalysed by galactosylgalactosylglucosylceramide beta-D-acetylgalactosaminyltransferase: B3GALNT1 (105488519).

## Further reactions
- Lactosylceramide => iGb3-Cer. UDP-D-galactose + Lactosylceramide <=> UDP + iGb3-Cer (R11320, EC 2.4.1.87). Catalysed by alpha-1,3-galactosyltransferase 2: A3GALT2 (105495214).
- iGb3-Cer => iGb4-Cer. UDP-N-acetyl-D-galactosamine + iGb3-Cer <=> UDP + iGb4-Cer (R11321, EC 2.4.1.79). Catalysed by galactosylgalactosylglucosylceramide beta-D-acetylgalactosaminyltransferase: B3GALNT1.
- iGb4-Cer => (Gal)2 (GalNAc)2 (Glc)1 (Cer)1. UDP-N-acetyl-D-galactosamine + iGb4-Cer <=> UDP + G02977 (R11322, EC 2.4.1.88). Catalysed by globoside alpha-N-acetylgalactosaminyltransferase: GBGT1 (105464077).
- Globotriaosylceramide => Lactosylceramide. H2O + Globotriaosylceramide <=> D-Galactose + Lactosylceramide (R05961, EC 3.2.1.22). Catalysed by alpha-galactosidase: GLA (105499316).
- Globoside => Globotriaosylceramide. H2O + Globoside <=> N-Acetyl-D-galactosamine + Globotriaosylceramide (R05963, EC 3.2.1.52). Catalysed by hexosaminidase: HEXB (105475139), HEXA (105487378).
- Globoside => Galactosylgloboside. UDP-D-galactose + Globoside <=> UDP + Galactosylgloboside (R05964, EC 2.4.1.-). Catalysed by beta-1,3-galactosyltransferase 5: B3GALT5 (105472615).
- (Gal)4 (GalNAc)1 (Glc)1 (GlcNAc)1 (Cer)1 => (Gal)4 (GalNAc)1 (Glc)1 (GlcNAc)1 (LFuc)1 (Cer)1. GDP-L-fucose + G00103 <=> GDP + G00104 (R05904, EC 2.4.1.152). Catalysed by 4-galactosyl-N-acetylglucosaminide 3-alpha-L-fucosyltransferase: FUT9 (105498558).
- Galactosylgloboside => Monosialylgalactosylgloboside. CMP-N-acetylneuraminate + Galactosylgloboside <=> CMP + Monosialylgalactosylgloboside (R05967, EC 2.4.3.2). Catalysed by beta-galactoside alpha-2,3-sialyltransferase (sialyltransferase 4A): ST3GAL1 (105492840); beta-galactoside alpha-2,3-sialyltransferase (sialyltransferase 4B): ST3GAL2 (105491291).
- Monosialylgalactosylgloboside => V3(NeuAc)2-Gb5Cer. Monosialylgalactosylgloboside + CMP-N-acetylneuraminate <=> V3(NeuAc)2-Gb5Cer + CMP (R13175, EC 2.4.3.8). Catalysed by alpha-N-acetylneuraminate alpha-2,8-sialyltransferase (sialyltransferase 8A): ST8SIA1 (105492107).
- Galactosylgloboside => Globo-H. GDP-L-fucose + Galactosylgloboside <=> GDP + Globo-H (R05968, EC 2.4.1.69). Catalysed by galactoside 2-L-fucosyltransferase 1/2: 105478651, FUT2 (105478653), FUT1 (105478657).
- Globo-H => Globo-A. Globo-H + UDP-N-acetyl-D-galactosamine <=> Globo-A + UDP (R13171, EC 2.4.1.40). Catalysed by histo-blood group ABO system transferase: ABO (105495555).
- Globo-H => Globo-B. Globo-H + UDP-D-galactose <=> Globo-B + UDP (R13172, EC 2.4.1.37). Catalysed by histo-blood group ABO system transferase: ABO.
- Globoside => Forssman antigen. UDP-N-acetyl-D-galactosamine + Globoside <=> UDP + Forssman antigen (R05965, EC 2.4.1.88). Catalysed by globoside alpha-N-acetylgalactosaminyltransferase: GBGT1.
- Forssman antigen => Globoside. H2O + Forssman antigen <=> N-Acetyl-D-galactosamine + Globoside (R05966, EC 3.2.1.49). Catalysed by alpha-N-acetylgalactosaminidase: NAGA (105464355).
- Globoside => IV4-alpha-Gal-Gb4Cer. UDP-D-galactose + Globoside <=> UDP + IV4-alpha-Gal-Gb4Cer (R11376, EC 2.4.1.228). Catalysed by lactosylceramide 4-alpha-galactosyltransferase: A4GALT.
- IV4-alpha-Gal-Gb4Cer => NORint. UDP-N-acetyl-D-galactosamine + IV4-alpha-Gal-Gb4Cer <=> UDP + NORint (R11379, EC 2.4.1.79). Catalysed by galactosylgalactosylglucosylceramide beta-D-acetylgalactosaminyltransferase: B3GALNT1.
- NORint => NOR2 antigen. UDP-D-galactose + NORint <=> UDP + NOR2 antigen (R11377, EC 2.4.1.228). Catalysed by lactosylceramide 4-alpha-galactosyltransferase: A4GALT.

## Modules complete in this genome
- Glycosphingolipid biosynthesis, globo-series, LacCer => Gb4Cer (M00068)
